Fatty acid biosynthesis - Novilysobacter avium
KEGG pathway lavi00061
Organism: Novilysobacter avium (Prokaryotes > Bacteria > other Gammaproteobacteria > Novilysobacter)
Projected from a reference pathway through KEGG orthologs, so not all of it need apply to this organism.
Class: Metabolism > Lipid metabolism

Fatty acid biosynthesis, elongation (module M00083, complete in this genome)
Step 1: Acetyl-[acyl-carrier protein] + Malonyl-[acyl-carrier protein] => Acetoacetyl-[acp]. Acetyl-[acyl-carrier protein] + Malonyl-[acyl-carrier protein] <=> Acetoacetyl-[acp] + CO2 + Acyl-carrier protein (R04355, EC 2.3.1.179, 2.3.1.41). Catalysed by 3-oxoacyl-[acyl-carrier-protein] synthase I: INQ42_00635, fabB (INQ42_10850); 3-oxoacyl-[acyl-carrier-protein] synthase II: fabF (INQ42_09160).
Step 2: Acetoacetyl-[acp] <=> (3R)-3-Hydroxybutanoyl-[acyl-carrier protein]. (3R)-3-Hydroxybutanoyl-[acyl-carrier protein] + NADP+ <=> Acetoacetyl-[acp] + NADPH + H+ (R04533, EC 1.1.1.100). Catalysed by 3-oxoacyl-[acyl-carrier protein] reductase: fabG (INQ42_00610), INQ42_07220, fabG (INQ42_09170), INQ42_12380.
Step 3: (3R)-3-Hydroxybutanoyl-[acyl-carrier protein] <=> But-2-enoyl-[acyl-carrier protein]. (3R)-3-Hydroxybutanoyl-[acyl-carrier protein] <=> But-2-enoyl-[acyl-carrier protein] + H2O (R04428, EC 4.2.1.59). Catalysed by 3-hydroxyacyl-[acyl-carrier protein] dehydratase / trans-2-decenoyl-[acyl-carrier protein] isomerase: fabA (INQ42_10855); 3-hydroxyacyl-[acyl-carrier-protein] dehydratase: fabZ (INQ42_08845).
Step 4: But-2-enoyl-[acyl-carrier protein] <=> Butyryl-[acp]. Butyryl-[acp] + NAD+ <=> But-2-enoyl-[acyl-carrier protein] + NADH + H+ (R04429, EC 1.3.1.9). Catalysed by enoyl-[acyl-carrier protein] reductase I: INQ42_09315. Alternatively: Butyryl-[acp] + NADP+ <=> But-2-enoyl-[acyl-carrier protein] + NADPH + H+ (R04430, EC 1.3.1.10). Catalysed by enoyl-[acyl-carrier protein] reductase I: INQ42_09315.
Step 5: Butyryl-[acp] + Malonyl-[acyl-carrier protein] => 3-Oxohexanoyl-[acp]. Butyryl-[acp] + Malonyl-[acyl-carrier protein] <=> 3-Oxohexanoyl-[acp] + CO2 + Acyl-carrier protein (R04952, EC 2.3.1.179, 2.3.1.41). Catalysed by 3-oxoacyl-[acyl-carrier-protein] synthase I: INQ42_00635, fabB; 3-oxoacyl-[acyl-carrier-protein] synthase II: fabF.
Step 6: 3-Oxohexanoyl-[acp] <=> (3R)-3-Hydroxyhexanoyl-[acyl-carrier protein]. (3R)-3-Hydroxyhexanoyl-[acyl-carrier protein] + NADP+ <=> 3-Oxohexanoyl-[acp] + NADPH + H+ (R04953, EC 1.1.1.100). Catalysed by 3-oxoacyl-[acyl-carrier protein] reductase: fabG, INQ42_07220, INQ42_12380.
Step 7: (3R)-3-Hydroxyhexanoyl-[acyl-carrier protein] <=> trans-Hex-2-enoyl-[acp]. (3R)-3-Hydroxyhexanoyl-[acyl-carrier protein] <=> trans-Hex-2-enoyl-[acp] + H2O (R04954, EC 4.2.1.59). Catalysed by 3-hydroxyacyl-[acyl-carrier protein] dehydratase / trans-2-decenoyl-[acyl-carrier protein] isomerase: fabA; 3-hydroxyacyl-[acyl-carrier-protein] dehydratase: fabZ.
Step 8: trans-Hex-2-enoyl-[acp] <=> Hexanoyl-[acp]. Hexanoyl-[acp] + NAD+ <=> trans-Hex-2-enoyl-[acp] + NADH + H+ (R04955, EC 1.3.1.9). Catalysed by enoyl-[acyl-carrier protein] reductase I: INQ42_09315. Alternatively: Hexanoyl-[acp] + NADP+ <=> trans-Hex-2-enoyl-[acp] + NADPH + H+ (R04956, EC 1.3.1.10). Catalysed by enoyl-[acyl-carrier protein] reductase I: INQ42_09315.
Step 9: Hexanoyl-[acp] + Malonyl-[acyl-carrier protein] => 3-Oxooctanoyl-[acp]. Hexanoyl-[acp] + Malonyl-[acyl-carrier protein] <=> 3-Oxooctanoyl-[acp] + CO2 + Acyl-carrier protein (R04957, EC 2.3.1.179, 2.3.1.41). Catalysed by 3-oxoacyl-[acyl-carrier-protein] synthase I: INQ42_00635, fabB; 3-oxoacyl-[acyl-carrier-protein] synthase II: fabF.
Step 10: 3-Oxooctanoyl-[acp] <=> (3R)-3-Hydroxyoctanoyl-[acyl-carrier protein]. (3R)-3-Hydroxyoctanoyl-[acyl-carrier protein] + NADP+ <=> 3-Oxooctanoyl-[acp] + NADPH + H+ (R04536, EC 1.1.1.100). Catalysed by 3-oxoacyl-[acyl-carrier protein] reductase: fabG, INQ42_07220, INQ42_12380.
Step 11: (3R)-3-Hydroxyoctanoyl-[acyl-carrier protein] <=> trans-Oct-2-enoyl-[acp]. (3R)-3-Hydroxyoctanoyl-[acyl-carrier protein] <=> trans-Oct-2-enoyl-[acp] + H2O (R04537, EC 4.2.1.59). Catalysed by 3-hydroxyacyl-[acyl-carrier protein] dehydratase / trans-2-decenoyl-[acyl-carrier protein] isomerase: fabA; 3-hydroxyacyl-[acyl-carrier-protein] dehydratase: fabZ.
Step 12: trans-Oct-2-enoyl-[acp] <=> Octanoyl-[acp]. Octanoyl-[acp] + NAD+ <=> trans-Oct-2-enoyl-[acp] + NADH + H+ (R04958, EC 1.3.1.9). Catalysed by enoyl-[acyl-carrier protein] reductase I: INQ42_09315. Alternatively: Octanoyl-[acp] + NADP+ <=> trans-Oct-2-enoyl-[acp] + NADPH + H+ (R04959, EC 1.3.1.10). Catalysed by enoyl-[acyl-carrier protein] reductase I: INQ42_09315.
Step 13: Octanoyl-[acp] + Malonyl-[acyl-carrier protein] => 3-Oxodecanoyl-[acp]. Octanoyl-[acp] + Malonyl-[acyl-carrier protein] <=> 3-Oxodecanoyl-[acp] + CO2 + Acyl-carrier protein (R04960, EC 2.3.1.179, 2.3.1.41). Catalysed by 3-oxoacyl-[acyl-carrier-protein] synthase I: INQ42_00635, fabB; 3-oxoacyl-[acyl-carrier-protein] synthase II: fabF.
Step 14: 3-Oxodecanoyl-[acp] <=> (3R)-3-Hydroxydecanoyl-[acyl-carrier protein]. (3R)-3-Hydroxydecanoyl-[acyl-carrier protein] + NADP+ <=> 3-Oxodecanoyl-[acp] + NADPH (R04534, EC 1.1.1.100). Catalysed by 3-oxoacyl-[acyl-carrier protein] reductase: fabG, INQ42_07220, INQ42_12380.
Step 15: (3R)-3-Hydroxydecanoyl-[acyl-carrier protein] <=> trans-Dec-2-enoyl-[acp]. (3R)-3-Hydroxydecanoyl-[acyl-carrier protein] <=> trans-Dec-2-enoyl-[acp] + H2O (R04535, EC 4.2.1.59). Catalysed by 3-hydroxyacyl-[acyl-carrier protein] dehydratase / trans-2-decenoyl-[acyl-carrier protein] isomerase: fabA; 3-hydroxyacyl-[acyl-carrier-protein] dehydratase: fabZ.
Step 16: trans-Dec-2-enoyl-[acp] <=> Decanoyl-[acp]. Decanoyl-[acp] + NAD+ <=> trans-Dec-2-enoyl-[acp] + NADH + H+ (R04961, EC 1.3.1.9). Catalysed by enoyl-[acyl-carrier protein] reductase I: INQ42_09315. Alternatively: Decanoyl-[acp] + NADP+ <=> trans-Dec-2-enoyl-[acp] + NADPH + H+ (R04962, EC 1.3.1.10). Catalysed by enoyl-[acyl-carrier protein] reductase I: INQ42_09315.
Step 17: Decanoyl-[acp] + Malonyl-[acyl-carrier protein] => 3-Oxododecanoyl-[acp]. Decanoyl-[acp] + Malonyl-[acyl-carrier protein] <=> 3-Oxododecanoyl-[acp] + CO2 + Acyl-carrier protein (R04963, EC 2.3.1.179, 2.3.1.41). Catalysed by 3-oxoacyl-[acyl-carrier-protein] synthase I: INQ42_00635, fabB; 3-oxoacyl-[acyl-carrier-protein] synthase II: fabF.
Step 18: 3-Oxododecanoyl-[acp] <=> (3R)-3-Hydroxydodecanoyl-[acyl-carrier protein]. (3R)-3-Hydroxydodecanoyl-[acyl-carrier protein] + NADP+ <=> 3-Oxododecanoyl-[acp] + NADPH + H+ (R04964, EC 1.1.1.100). Catalysed by 3-oxoacyl-[acyl-carrier protein] reductase: fabG, INQ42_07220, INQ42_12380.
Step 19: (3R)-3-Hydroxydodecanoyl-[acyl-carrier protein] <=> trans-Dodec-2-enoyl-[acp]. (3R)-3-Hydroxydodecanoyl-[acyl-carrier protein] <=> trans-Dodec-2-enoyl-[acp] + H2O (R04965, EC 4.2.1.59). Catalysed by 3-hydroxyacyl-[acyl-carrier protein] dehydratase / trans-2-decenoyl-[acyl-carrier protein] isomerase: fabA; 3-hydroxyacyl-[acyl-carrier-protein] dehydratase: fabZ.
Step 20: trans-Dodec-2-enoyl-[acp] <=> Dodecanoyl-[acyl-carrier protein]. Dodecanoyl-[acyl-carrier protein] + NAD+ <=> trans-Dodec-2-enoyl-[acp] + NADH + H+ (R04724, EC 1.3.1.9). Catalysed by enoyl-[acyl-carrier protein] reductase I: INQ42_09315. Alternatively: Dodecanoyl-[acyl-carrier protein] + NADP+ <=> trans-Dodec-2-enoyl-[acp] + NADPH + H+ (R04725, EC 1.3.1.10). Catalysed by enoyl-[acyl-carrier protein] reductase I: INQ42_09315.
Step 21: Dodecanoyl-[acyl-carrier protein] + Malonyl-[acyl-carrier protein] => 3-Oxotetradecanoyl-[acp]. Dodecanoyl-[acyl-carrier protein] + Malonyl-[acyl-carrier protein] <=> 3-Oxotetradecanoyl-[acp] + CO2 + Acyl-carrier protein (R04726, EC 2.3.1.179, 2.3.1.41). Catalysed by 3-oxoacyl-[acyl-carrier-protein] synthase I: INQ42_00635, fabB; 3-oxoacyl-[acyl-carrier-protein] synthase II: fabF.
Step 22: 3-Oxotetradecanoyl-[acp] <=> (3R)-3-Hydroxytetradecanoyl-[acyl-carrier protein]. (3R)-3-Hydroxytetradecanoyl-[acyl-carrier protein] + NADP+ <=> 3-Oxotetradecanoyl-[acp] + NADPH + H+ (R04566, EC 1.1.1.100). Catalysed by 3-oxoacyl-[acyl-carrier protein] reductase: fabG, INQ42_07220, INQ42_12380.
Step 23: (3R)-3-Hydroxytetradecanoyl-[acyl-carrier protein] <=> trans-Tetradec-2-enoyl-[acp]. (3R)-3-Hydroxytetradecanoyl-[acyl-carrier protein] <=> trans-Tetradec-2-enoyl-[acp] + H2O (R04568, EC 4.2.1.59). Catalysed by 3-hydroxyacyl-[acyl-carrier protein] dehydratase / trans-2-decenoyl-[acyl-carrier protein] isomerase: fabA; 3-hydroxyacyl-[acyl-carrier-protein] dehydratase: fabZ.
Step 24: trans-Tetradec-2-enoyl-[acp] <=> Tetradecanoyl-[acp]. Tetradecanoyl-[acp] + NAD+ <=> trans-Tetradec-2-enoyl-[acp] + NADH + H+ (R04966, EC 1.3.1.9). Catalysed by enoyl-[acyl-carrier protein] reductase I: INQ42_09315. Alternatively: Tetradecanoyl-[acp] + NADP+ <=> trans-Tetradec-2-enoyl-[acp] + NADPH + H+ (R04967, EC 1.3.1.10). Catalysed by enoyl-[acyl-carrier protein] reductase I: INQ42_09315.
Step 25: Tetradecanoyl-[acp] + Malonyl-[acyl-carrier protein] => 3-Oxohexadecanoyl-[acp]. Tetradecanoyl-[acp] + Malonyl-[acyl-carrier protein] <=> 3-Oxohexadecanoyl-[acp] + CO2 + Acyl-carrier protein (R04968, EC 2.3.1.179, 2.3.1.41). Catalysed by 3-oxoacyl-[acyl-carrier-protein] synthase I: INQ42_00635, fabB; 3-oxoacyl-[acyl-carrier-protein] synthase II: fabF.
Step 26: 3-Oxohexadecanoyl-[acp] <=> (3R)-3-Hydroxypalmitoyl-[acyl-carrier protein]. (3R)-3-Hydroxypalmitoyl-[acyl-carrier protein] + NADP+ <=> 3-Oxohexadecanoyl-[acp] + NADPH + H+ (R04543, EC 1.1.1.100). Catalysed by 3-oxoacyl-[acyl-carrier protein] reductase: fabG, INQ42_07220, INQ42_12380.
Step 27: (3R)-3-Hydroxypalmitoyl-[acyl-carrier protein] <=> trans-Hexadec-2-enoyl-[acp]. (3R)-3-Hydroxypalmitoyl-[acyl-carrier protein] <=> trans-Hexadec-2-enoyl-[acp] + H2O (R04544, EC 4.2.1.59). Catalysed by 3-hydroxyacyl-[acyl-carrier protein] dehydratase / trans-2-decenoyl-[acyl-carrier protein] isomerase: fabA; 3-hydroxyacyl-[acyl-carrier-protein] dehydratase: fabZ.
Step 28: trans-Hexadec-2-enoyl-[acp] <=> Hexadecanoyl-[acp]. Hexadecanoyl-[acp] + NAD+ <=> trans-Hexadec-2-enoyl-[acp] + NADH + H+ (R04969, EC 1.3.1.9). Catalysed by enoyl-[acyl-carrier protein] reductase I: INQ42_09315. Alternatively: Hexadecanoyl-[acp] + NADP+ <=> trans-Hexadec-2-enoyl-[acp] + NADPH + H+ (R04970, EC 1.3.1.10). Catalysed by enoyl-[acyl-carrier protein] reductase I: INQ42_09315.

Fatty acid biosynthesis, initiation (module M00082, complete in this genome)
Step 1: Acetyl-CoA <=> Malonyl-CoA. ATP + Acetyl-CoA + HCO3- <=> ADP + Orthophosphate + Malonyl-CoA (R00742, EC 6.4.1.2). Catalysed by acetyl-CoA carboxylase, biotin carboxylase subunit: accC (INQ42_01915); acetyl-CoA carboxylase carboxyl transferase subunit alpha: INQ42_08875; acetyl-CoA carboxylase carboxyl transferase subunit beta: INQ42_08000; acetyl-CoA carboxylase biotin carboxyl carrier protein: INQ42_01920.
Step 2: Malonyl-CoA => Malonyl-[acyl-carrier protein]. Malonyl-CoA + Acyl-carrier protein <=> CoA + Malonyl-[acyl-carrier protein] (R01626, EC 2.3.1.39). Catalysed by [acyl-carrier-protein] S-malonyltransferase: fabD (INQ42_09175).
Step 3: From the substrate of step 1: Acetyl-CoA => Acetyl-[acyl-carrier protein]. Reaction R01624. No gene is listed for this step.
Step 4: Acetyl-[acyl-carrier protein] + Malonyl-[acyl-carrier protein] => Acetoacetyl-[acp]. Reaction R04355 (INQ42_00635, fabB, fabF), as in step 1 of module M00083.
Alternative to steps 3-4: Acetyl-CoA + Malonyl-[acyl-carrier protein] => Acetoacetyl-[acp]. Acetyl-CoA + Malonyl-[acyl-carrier protein] <=> Acetoacetyl-[acp] + CoA + CO2 (R10707, EC 2.3.1.180). Catalysed by 3-oxoacyl-[acyl-carrier-protein] synthase III: INQ42_05640, INQ42_09180.

Further reactions
Hexadecanoic acid => Palmitoyl-CoA. ATP + Hexadecanoic acid + CoA <=> AMP + Palmitoyl-CoA + Diphosphate (R01280, EC 6.2.1.3). Catalysed by long-chain-fatty-acid---CoA ligase: INQ42_06310.
Acyl-[acyl-carrier protein] + Malonyl-[acyl-carrier protein] => 3-Oxoacyl-[acyl-carrier protein]. Acyl-[acyl-carrier protein] + Malonyl-[acyl-carrier protein] <=> 3-Oxoacyl-[acyl-carrier protein] + CO2 + Acyl-carrier protein (R02768, EC 2.3.1.179, 2.3.1.41). Catalysed by 3-oxoacyl-[acyl-carrier-protein] synthase I: INQ42_00635, fabB; 3-oxoacyl-[acyl-carrier-protein] synthase II: fabF.
3-Oxoacyl-[acyl-carrier protein] <=> (3R)-3-Hydroxyacyl-[acyl-carrier protein]. (3R)-3-Hydroxyacyl-[acyl-carrier protein] + NADP+ <=> 3-Oxoacyl-[acyl-carrier protein] + NADPH + H+ (R02767, EC 1.1.1.100). Catalysed by 3-oxoacyl-[acyl-carrier protein] reductase: fabG, INQ42_07220, INQ42_12380.
(3R)-3-Hydroxyacyl-[acyl-carrier protein] <=> trans-2,3-Dehydroacyl-[acyl-carrier protein]. (3R)-3-Hydroxyacyl-[acyl-carrier protein] <=> trans-2,3-Dehydroacyl-[acyl-carrier protein] + H2O (R10208, EC 4.2.1.59). Catalysed by 3-hydroxyacyl-[acyl-carrier protein] dehydratase / trans-2-decenoyl-[acyl-carrier protein] isomerase: fabA; 3-hydroxyacyl-[acyl-carrier-protein] dehydratase: fabZ.
trans-2,3-Dehydroacyl-[acyl-carrier protein] <=> Acyl-[acyl-carrier protein]. Acyl-[acyl-carrier protein] + NAD+ <=> trans-2,3-Dehydroacyl-[acyl-carrier protein] + NADH + H+ (R01403, EC 1.3.1.9). Catalysed by enoyl-[acyl-carrier protein] reductase I: INQ42_09315.
trans-2,3-Dehydroacyl-[acyl-carrier protein] <=> Acyl-[acyl-carrier protein]. Acyl-[acyl-carrier protein] + NADP+ <=> trans-2,3-Dehydroacyl-[acyl-carrier protein] + NADPH + H+ (R01404, EC 1.3.1.10). Catalysed by enoyl-[acyl-carrier protein] reductase I: INQ42_09315.
Hexadecanoyl-[acp] + Malonyl-[acyl-carrier protein] => 3-Oxostearoyl-[acp]. Hexadecanoyl-[acp] + Malonyl-[acyl-carrier protein] <=> 3-Oxostearoyl-[acp] + Acyl-carrier protein + CO2 (R07762, EC 2.3.1.179, 2.3.1.41). Catalysed by 3-oxoacyl-[acyl-carrier-protein] synthase I: INQ42_00635, fabB; 3-oxoacyl-[acyl-carrier-protein] synthase II: fabF.
3-Oxostearoyl-[acp] <=> (3R)-3-Hydroxyoctadecanoyl-[acyl-carrier protein]. 3-Oxostearoyl-[acp] + NADPH + H+ <=> (3R)-3-Hydroxyoctadecanoyl-[acyl-carrier protein] + NADP+ (R07763, EC 1.1.1.100). Catalysed by 3-oxoacyl-[acyl-carrier protein] reductase: fabG, INQ42_07220, INQ42_12380.
(3R)-3-Hydroxyoctadecanoyl-[acyl-carrier protein] <=> (2E)-Octadecenoyl-[acp]. (3R)-3-Hydroxyoctadecanoyl-[acyl-carrier protein] <=> (2E)-Octadecenoyl-[acp] + H2O (R07764, EC 2.3.1.-, 4.2.1.-). Catalysed by 3-hydroxyacyl-[acyl-carrier-protein] dehydratase: fabZ.
(2E)-Octadecenoyl-[acp] <=> Octadecanoyl-[acyl-carrier protein]. (2E)-Octadecenoyl-[acp] + NADH + H+ <=> Octadecanoyl-[acyl-carrier protein] + NAD+ (R07765, EC 1.3.1.9). Catalysed by enoyl-[acyl-carrier protein] reductase I: INQ42_09315.
trans-Dec-2-enoyl-[acp] <=> cis-Dec-3-enoyl-[acp] (R07639, EC 5.3.3.14). Catalysed by 3-hydroxyacyl-[acyl-carrier protein] dehydratase / trans-2-decenoyl-[acyl-carrier protein] isomerase: fabA.
Long-chain fatty acid => Long-chain acyl-CoA. ATP + Long-chain fatty acid + CoA <=> AMP + Diphosphate + Long-chain acyl-CoA (R00390, EC 6.2.1.3). Catalysed by long-chain-fatty-acid---CoA ligase: INQ42_06310.

Other genes on the map
INQ42_00575: acyl carrier protein [K02078]
acpP (INQ42_09165): acyl carrier protein [K02078]

Modules complete in this genome
beta-Oxidation, acyl-CoA synthesis (M00086)
Fatty acid biosynthesis, initiation (M00082)
Fatty acid biosynthesis, elongation (M00083)
